protein ubiquitination in Schizocladia ischiensis
Subsystem of phaeogem Schizocladia ischiensis, a genome-scale metabolic model of Schizocladia ischiensis. It holds 7 reactions and 420 genes.

- an [E1 ubiquitin-activating enzyme]-S-ubiquitinyl-L-cysteine + an [E2 ubiquitin-conjugating enzyme]-L-cysteine -> an [E2 ubiquitin-conjugating enzyme]-S-ubiquitinyl-L-cysteine + an [E1 ubiquitin-activating enzyme]-L-cysteine in the cytosol. RXN-15556, encoded by (S_ischiensis_contig12_2660_1) or (S_ischiensis_contig1_549_1) or (S_ischiensis_contig4_12265_1) or (S_ischiensis_contig102_1765_1) or (S_ischiensis_contig6_16330_1) or (S_ischiensis_contig68_17693_1) or (S_ischiensis_contig17_4469_1) or (S_ischiensis_contig24_7480_1) or (S_ischiensis_contig5_14111_1) or (S_ischiensis_contig25_7960_1) or (S_ischiensis_contig33_10260_1) or (S_ischiensis_contig24_7481_1) or (S_ischiensis_contig31_9972_1) or (S_ischiensis_contig33_10346_1 and S_ischiensis_contig48_13711_1) or (S_ischiensis_contig42_12816_1 and S_ischiensis_contig1_1043_1) or (S_ischiensis_contig1_922_1 and S_ischiensis_contig1_921_1 and S_ischiensis_contig1_923_1) or (S_ischiensis_contig30_9745_1) or (S_ischiensis_contig15_3508_1) or (S_ischiensis_contig18_4646_1) or (S_ischiensis_contig23_7151_1) or (S_ischiensis_contig24_7483_1) or (S_ischiensis_contig39_11796_1) or (S_ischiensis_contig43_12999_1) or (S_ischiensis_contig3_9453_1) or (S_ischiensis_contig41_12599_1) or (S_ischiensis_contig17_4488_1) or (S_ischiensis_contig6_16181_1) or (S_ischiensis_contig95_21058_1) or (S_ischiensis_contig1_1199_1) or (S_ischiensis_contig58_15959_1) or (S_ischiensis_contig20_6028_1) or (S_ischiensis_contig13_3000_1) or (S_ischiensis_contig17_4469_1 and S_ischiensis_contig17_4470_1) or (S_ischiensis_contig9_20800_1 and S_ischiensis_contig6_16181_1) or (S_ischiensis_contig87_20220_1 and S_ischiensis_contig79_19151_1 and S_ischiensis_contig4_12267_1) or (S_ischiensis_contig23_7297_1) or (S_ischiensis_contig45_13363_1) or (S_ischiensis_contig24_7481_1 and S_ischiensis_contig24_7483_1) or (S_ischiensis_contig1_1201_1 and S_ischiensis_contig1_1044_1 and S_ischiensis_contig42_12816_1 and S_ischiensis_contig1_1043_1) or (S_ischiensis_contig75_18899_1) or (S_ischiensis_contig12_2663_1) or (S_ischiensis_contig17_4470_1) or (S_ischiensis_contig1_1201_1) or (S_ischiensis_contig1_920_1) or (S_ischiensis_contig43_12959_1) or (S_ischiensis_contig31_9918_1) or (S_ischiensis_contig24_7482_1 and S_ischiensis_contig24_7481_1 and S_ischiensis_contig24_7483_1) or (S_ischiensis_contig72_18582_1 and S_ischiensis_contig72_18583_1) or (S_ischiensis_contig41_12596_1) or (S_ischiensis_contig31_9917_1).
- an [E2 ubiquitin-conjugating enzyme]-S-ubiquitinyl-L-cysteine + a [HECT-type E3 ubiquitin transferase]-L-cysteine -> an [E2 ubiquitin-conjugating enzyme]-L-cysteine + a [HECT-type E3 ubiquitin transferase]-S-ubiquitinyl-L-cysteine in the cytosol. RXN-15559, encoded by (S_ischiensis_contig1_1117_1) or (S_ischiensis_contig41_12652_1) or (S_ischiensis_contig19_5071_1) or (S_ischiensis_contig1_965_1) or (S_ischiensis_contig10_1519_1) or (S_ischiensis_contig15_3657_1) or (S_ischiensis_contig3_8997_1) or (S_ischiensis_contig106_1885_1) or (S_ischiensis_contig12_2737_1) or (S_ischiensis_contig1_957_1 and S_ischiensis_contig1_955_1) or (S_ischiensis_contig14_3280_1) or (S_ischiensis_contig37_11301_1 and S_ischiensis_contig34_10628_1 and S_ischiensis_contig44_13138_1) or (S_ischiensis_contig11_2353_1) or (S_ischiensis_contig2_5321_1) or (S_ischiensis_contig13_3089_1) or (S_ischiensis_contig31_9918_1) or (S_ischiensis_contig73_18721_1) or (S_ischiensis_contig21_6487_1 and S_ischiensis_contig21_6228_1) or (S_ischiensis_contig106_1884_1) or (S_ischiensis_contig11_2030_1) or (S_ischiensis_contig32_10228_1) or (S_ischiensis_contig79_19227_1) or (S_ischiensis_contig50_14604_1) or (S_ischiensis_contig1_755_1 and S_ischiensis_contig1_954_1 and S_ischiensis_contig5_14280_1 and S_ischiensis_contig1_759_1 and S_ischiensis_contig1_760_1 and S_ischiensis_contig1_761_1 and S_ischiensis_contig1_756_1) or (S_ischiensis_contig19_5064_1 and S_ischiensis_contig19_5058_1 and S_ischiensis_contig19_5061_1 and S_ischiensis_contig19_5062_1 and S_ischiensis_contig19_5060_1) or (S_ischiensis_contig79_19226_1) or (S_ischiensis_contig13_3099_1) or (S_ischiensis_contig1_762_1) or (S_ischiensis_contig19_5068_1) or (S_ischiensis_contig23_6907_1 and S_ischiensis_contig23_6909_1) or (S_ischiensis_contig1_958_1) or (S_ischiensis_contig19_5061_1) or (S_ischiensis_contig1_954_1) or (S_ischiensis_contig1_1120_1) or (S_ischiensis_contig50_14583_1 and S_ischiensis_contig50_14580_1) or (S_ischiensis_contig5_14280_1) or (S_ischiensis_contig1_755_1) or (S_ischiensis_contig11_2354_1) or (S_ischiensis_contig66_17526_1) or (S_ischiensis_contig12_2736_1 and S_ischiensis_contig50_14604_1) or (S_ischiensis_contig1_952_1) or (S_ischiensis_contig57_15762_1) or (S_ischiensis_contig26_8207_1) or (S_ischiensis_contig23_6909_1) or (S_ischiensis_contig12_2742_1) or (S_ischiensis_contig50_14584_1 and S_ischiensis_contig1_1096_1 and S_ischiensis_contig6_16588_1) or (S_ischiensis_contig11_2024_1) or (S_ischiensis_contig1_761_1) or (S_ischiensis_contig11_2028_1) or (S_ischiensis_contig19_5070_1 and S_ischiensis_contig19_5069_1) or (S_ischiensis_contig50_14722_1) or (S_ischiensis_contig11_2022_1) or (S_ischiensis_contig26_8104_1 and S_ischiensis_contig26_8103_1) or (S_ischiensis_contig49_14006_1) or (S_ischiensis_contig1_756_1) or (S_ischiensis_contig2_5192_1) or (S_ischiensis_contig73_18715_1) or (S_ischiensis_contig10_1476_1) or (S_ischiensis_contig49_14005_1 and S_ischiensis_contig49_14006_1) or (S_ischiensis_contig29_8829_1) or (S_ischiensis_contig48_13703_1) or (S_ischiensis_contig13_3091_1) or (S_ischiensis_contig49_14005_1) or (S_ischiensis_contig19_5058_1) or (S_ischiensis_contig1_951_1) or (S_ischiensis_contig1_955_1) or (S_ischiensis_contig1_1118_1 and S_ischiensis_contig1_1117_1) or (S_ischiensis_contig1_1118_1) or (S_ischiensis_contig8_19298_1) or (S_ischiensis_contig8_19662_1) or (S_ischiensis_contig31_9917_1) or (S_ischiensis_contig22_6809_1) or (S_ischiensis_contig64_17297_1) or (S_ischiensis_contig11_2029_1) or (S_ischiensis_contig1_760_1) or (S_ischiensis_contig19_5067_1) or (S_ischiensis_contig73_18709_1 and S_ischiensis_contig73_18711_1 and S_ischiensis_contig73_18714_1) or (S_ischiensis_contig36_11051_1) or (S_ischiensis_contig12_2736_1) or (S_ischiensis_contig50_14721_1 and S_ischiensis_contig50_14723_1) or (S_ischiensis_contig26_8103_1) or (S_ischiensis_contig19_5069_1) or (S_ischiensis_contig49_14010_1) or (S_ischiensis_contig49_14008_1 and S_ischiensis_contig49_14010_1 and S_ischiensis_contig49_14005_1 and S_ischiensis_contig49_14006_1) or (S_ischiensis_contig23_6907_1) or (S_ischiensis_contig29_8865_1) or (S_ischiensis_contig64_17298_1) or (S_ischiensis_contig19_5062_1) or (S_ischiensis_contig50_14721_1 and S_ischiensis_contig50_14723_1 and S_ischiensis_contig50_14722_1) or (S_ischiensis_contig11_2030_1 and S_ischiensis_contig11_2031_1) or (S_ischiensis_contig73_18716_1) or (S_ischiensis_contig1_957_1) or (S_ischiensis_contig1_757_1) or (S_ischiensis_contig73_18719_1) or (S_ischiensis_contig50_14584_1 and S_ischiensis_contig6_16588_1) or (S_ischiensis_contig26_8104_1) or (S_ischiensis_contig79_19228_1) or (S_ischiensis_contig50_14721_1) or (S_ischiensis_contig42_12678_1) or (S_ischiensis_contig19_5065_1) or (S_ischiensis_contig19_5058_1 and S_ischiensis_contig19_5061_1) or (S_ischiensis_contig2_5630_1) or (S_ischiensis_contig70_18407_1) or (S_ischiensis_contig12_2784_1 and S_ischiensis_contig12_2783_1) or (S_ischiensis_contig1_1113_1) or (S_ischiensis_contig42_12664_1) or (S_ischiensis_contig49_13912_1) or (S_ischiensis_contig2_5729_1) or (S_ischiensis_contig1_1112_1) or (S_ischiensis_contig22_6792_1) or (S_ischiensis_contig1_963_1) or (S_ischiensis_contig11_2025_1) or (S_ischiensis_contig11_2026_1) or (S_ischiensis_contig36_11095_1) or (S_ischiensis_contig19_5066_1) or (S_ischiensis_contig1_959_1) or (S_ischiensis_contig50_14724_1).
- a [HECT-type E3 ubiquitin transferase]-S-ubiquitinyl-L-cysteine + a [protein]-L-lysine -> a [HECT-type E3 ubiquitin transferase]-L-cysteine + a [protein]-N6-monoubiquitinyl-L-lysine + H+ in the cytosol. RXN-15560, encoded by (S_ischiensis_contig66_17526_1) or (S_ischiensis_contig2_5192_1) or (S_ischiensis_contig1_965_1) or (S_ischiensis_contig19_5071_1) or (S_ischiensis_contig11_2029_1) or (S_ischiensis_contig106_1884_1) or (S_ischiensis_contig106_1885_1) or (S_ischiensis_contig48_13703_1) or (S_ischiensis_contig11_2022_1) or (S_ischiensis_contig11_2353_1) or (S_ischiensis_contig49_14008_1 and S_ischiensis_contig49_14010_1 and S_ischiensis_contig49_14005_1 and S_ischiensis_contig49_14006_1) or (S_ischiensis_contig23_6909_1) or (S_ischiensis_contig19_5068_1) or (S_ischiensis_contig23_6907_1) or (S_ischiensis_contig1_1118_1) or (S_ischiensis_contig41_12652_1) or (S_ischiensis_contig11_2030_1) or (S_ischiensis_contig11_2028_1) or (S_ischiensis_contig12_2737_1) or (S_ischiensis_contig73_18721_1) or (S_ischiensis_contig57_15762_1) or (S_ischiensis_contig79_19227_1) or (S_ischiensis_contig29_8829_1) or (S_ischiensis_contig12_2736_1) or (S_ischiensis_contig1_762_1) or (S_ischiensis_contig49_14005_1) or (S_ischiensis_contig1_756_1) or (S_ischiensis_contig1_954_1) or (S_ischiensis_contig11_2024_1) or (S_ischiensis_contig73_18715_1) or (S_ischiensis_contig19_5061_1) or (S_ischiensis_contig19_5069_1) or (S_ischiensis_contig50_14722_1) or (S_ischiensis_contig1_957_1 and S_ischiensis_contig1_955_1) or (S_ischiensis_contig1_1120_1) or (S_ischiensis_contig1_755_1) or (S_ischiensis_contig29_8865_1) or (S_ischiensis_contig13_3089_1) or (S_ischiensis_contig13_3091_1) or (S_ischiensis_contig13_3099_1) or (S_ischiensis_contig1_1117_1) or (S_ischiensis_contig1_951_1) or (S_ischiensis_contig19_5070_1 and S_ischiensis_contig19_5069_1) or (S_ischiensis_contig64_17298_1) or (S_ischiensis_contig19_5062_1) or (S_ischiensis_contig50_14721_1 and S_ischiensis_contig50_14723_1 and S_ischiensis_contig50_14722_1) or (S_ischiensis_contig11_2030_1 and S_ischiensis_contig11_2031_1) or (S_ischiensis_contig1_761_1) or (S_ischiensis_contig79_19226_1) or (S_ischiensis_contig73_18716_1) or (S_ischiensis_contig1_957_1) or (S_ischiensis_contig1_757_1) or (S_ischiensis_contig73_18719_1) or (S_ischiensis_contig12_2742_1) or (S_ischiensis_contig1_760_1) or (S_ischiensis_contig50_14584_1 and S_ischiensis_contig6_16588_1) or (S_ischiensis_contig26_8104_1) or (S_ischiensis_contig1_958_1) or (S_ischiensis_contig50_14604_1) or (S_ischiensis_contig19_5067_1) or (S_ischiensis_contig79_19228_1) or (S_ischiensis_contig50_14583_1 and S_ischiensis_contig50_14580_1) or (S_ischiensis_contig50_14721_1) or (S_ischiensis_contig19_5058_1) or (S_ischiensis_contig12_2736_1 and S_ischiensis_contig50_14604_1) or (S_ischiensis_contig42_12678_1) or (S_ischiensis_contig19_5065_1) or (S_ischiensis_contig10_1519_1) or (S_ischiensis_contig49_14010_1) or (S_ischiensis_contig50_14721_1 and S_ischiensis_contig50_14723_1) or (S_ischiensis_contig37_11301_1 and S_ischiensis_contig34_10628_1 and S_ischiensis_contig44_13138_1) or (S_ischiensis_contig19_5058_1 and S_ischiensis_contig19_5061_1) or (S_ischiensis_contig3_8997_1) or (S_ischiensis_contig2_5630_1) or (S_ischiensis_contig70_18407_1) or (S_ischiensis_contig21_6487_1 and S_ischiensis_contig21_6228_1) or (S_ischiensis_contig2_5321_1) or (S_ischiensis_contig26_8207_1) or (S_ischiensis_contig12_2784_1 and S_ischiensis_contig12_2783_1) or (S_ischiensis_contig1_1113_1) or (S_ischiensis_contig42_12664_1) or (S_ischiensis_contig49_13912_1) or (S_ischiensis_contig11_2354_1) or (S_ischiensis_contig2_5729_1) or (S_ischiensis_contig15_3657_1) or (S_ischiensis_contig14_3280_1) or (S_ischiensis_contig31_9918_1) or (S_ischiensis_contig32_10228_1) or (S_ischiensis_contig1_755_1 and S_ischiensis_contig1_954_1 and S_ischiensis_contig5_14280_1 and S_ischiensis_contig1_759_1 and S_ischiensis_contig1_760_1 and S_ischiensis_contig1_761_1 and S_ischiensis_contig1_756_1) or (S_ischiensis_contig19_5064_1 and S_ischiensis_contig19_5058_1 and S_ischiensis_contig19_5061_1 and S_ischiensis_contig19_5062_1 and S_ischiensis_contig19_5060_1) or (S_ischiensis_contig23_6907_1 and S_ischiensis_contig23_6909_1) or (S_ischiensis_contig5_14280_1) or (S_ischiensis_contig1_952_1) or (S_ischiensis_contig50_14584_1 and S_ischiensis_contig1_1096_1 and S_ischiensis_contig6_16588_1) or (S_ischiensis_contig26_8104_1 and S_ischiensis_contig26_8103_1) or (S_ischiensis_contig49_14006_1) or (S_ischiensis_contig10_1476_1) or (S_ischiensis_contig49_14005_1 and S_ischiensis_contig49_14006_1) or (S_ischiensis_contig1_955_1) or (S_ischiensis_contig1_1118_1 and S_ischiensis_contig1_1117_1) or (S_ischiensis_contig8_19298_1) or (S_ischiensis_contig8_19662_1) or (S_ischiensis_contig31_9917_1) or (S_ischiensis_contig22_6809_1) or (S_ischiensis_contig64_17297_1) or (S_ischiensis_contig73_18709_1 and S_ischiensis_contig73_18711_1 and S_ischiensis_contig73_18714_1) or (S_ischiensis_contig36_11051_1) or (S_ischiensis_contig26_8103_1) or (S_ischiensis_contig1_1112_1) or (S_ischiensis_contig22_6792_1) or (S_ischiensis_contig1_963_1) or (S_ischiensis_contig11_2025_1) or (S_ischiensis_contig11_2026_1) or (S_ischiensis_contig36_11095_1) or (S_ischiensis_contig19_5066_1) or (S_ischiensis_contig1_959_1) or (S_ischiensis_contig50_14724_1).
- an [E2 ubiquitin-conjugating enzyme]-S-ubiquitinyl-L-cysteine + a [protein]-L-lysine -> an [E2 ubiquitin-conjugating enzyme]-L-cysteine + a [protein]-N6-monoubiquitinyl-L-lysine + H+ in the cytosol. RXN-15561, encoded by (S_ischiensis_contig42_12691_1) or (S_ischiensis_contig75_18867_1) or (S_ischiensis_contig15_3759_1) or (S_ischiensis_contig18_4586_1) or (S_ischiensis_contig30_9702_1) or (S_ischiensis_contig8_19648_1) or (S_ischiensis_contig32_10164_1) or (S_ischiensis_contig69_17813_1) or (S_ischiensis_contig1_173_1) or (S_ischiensis_contig5_14473_1) or (S_ischiensis_contig57_15735_1) or (S_ischiensis_contig18_4782_1) or (S_ischiensis_contig8_19633_1) or (S_ischiensis_contig99_21186_1) or (S_ischiensis_contig1_180_1) or (S_ischiensis_contig6_16731_1) or (S_ischiensis_contig68_17741_1) or (S_ischiensis_contig8_19390_1) or (S_ischiensis_contig55_15411_1 and S_ischiensis_contig21_6438_1) or (S_ischiensis_contig10_1603_1) or (S_ischiensis_contig61_16981_1) or (S_ischiensis_contig4_12036_1) or (S_ischiensis_contig7_18011_1) or (S_ischiensis_contig3_8961_1) or (S_ischiensis_contig15_3629_1) or (S_ischiensis_contig1_889_1) or (S_ischiensis_contig44_13137_1) or (S_ischiensis_contig25_7816_1 and S_ischiensis_contig25_7818_1) or (S_ischiensis_contig85_20175_1) or (S_ischiensis_contig11_2327_1) or (S_ischiensis_contig33_10266_1) or (S_ischiensis_contig23_7286_1) or (S_ischiensis_contig8_19634_1) or (S_ischiensis_contig65_17400_1) or (S_ischiensis_contig73_18655_1) or (S_ischiensis_contig3_9542_1) or (S_ischiensis_contig1_367_1) or (S_ischiensis_contig20_6039_1) or (S_ischiensis_contig10_1593_1) or (S_ischiensis_contig3_9153_1) or (S_ischiensis_contig41_12628_1) or (S_ischiensis_contig2_5287_1) or (S_ischiensis_contig10_1519_1) or (S_ischiensis_contig9_20641_1) or (S_ischiensis_contig34_10591_1) or (S_ischiensis_contig5_14081_1) or (S_ischiensis_contig3_9242_1) or (S_ischiensis_contig3_9530_1) or (S_ischiensis_contig27_8340_1) or (S_ischiensis_contig81_19874_1) or (S_ischiensis_contig19_4931_1) or (S_ischiensis_contig27_8426_1) or (S_ischiensis_contig5_14420_1) or (S_ischiensis_contig9_20387_1) or (S_ischiensis_contig43_12932_1) or (S_ischiensis_contig42_12666_1) or (S_ischiensis_contig54_15278_1) or (S_ischiensis_contig46_13437_1) or (S_ischiensis_contig59_16037_1) or (S_ischiensis_contig8_19525_1) or (S_ischiensis_contig84_20042_1) or (S_ischiensis_contig61_16997_1) or (S_ischiensis_contig17_4278_1) or (S_ischiensis_contig8_19283_1) or (S_ischiensis_contig77_19049_1) or (S_ischiensis_contig6_16352_1) or (S_ischiensis_contig3_9285_1 and S_ischiensis_contig59_16145_1) or (S_ischiensis_contig60_16786_1) or (S_ischiensis_contig45_13364_1) or (S_ischiensis_contig51_14794_1) or (S_ischiensis_contig72_18549_1) or (S_ischiensis_contig10_1285_1) or (S_ischiensis_contig41_12521_1) or (S_ischiensis_contig4_12068_1) or (S_ischiensis_contig95_21066_1) or (S_ischiensis_contig11_2238_1 and S_ischiensis_contig27_8427_1) or (S_ischiensis_contig8_19287_1) or (S_ischiensis_contig59_16145_1) or (S_ischiensis_contig10_1418_1) or (S_ischiensis_contig52_14891_1) or (S_ischiensis_contig10_1599_1) or (S_ischiensis_contig7_18166_1) or (S_ischiensis_contig6_16730_1) or (S_ischiensis_contig7_18014_1) or (S_ischiensis_contig73_18656_1) or (S_ischiensis_contig2_5289_1) or (S_ischiensis_contig13_2957_1) or (S_ischiensis_contig8_19291_1) or (S_ischiensis_contig1_846_1) or (S_ischiensis_contig8_19292_1) or (S_ischiensis_contig8_19772_1) or (S_ischiensis_contig99_21185_1) or (S_ischiensis_contig1_458_1) or (S_ischiensis_contig4_11849_1) or (S_ischiensis_contig10_1526_1) or (S_ischiensis_contig15_3517_1) or (S_ischiensis_contig55_15411_1 and S_ischiensis_contig21_6438_1 and S_ischiensis_contig42_12666_1 and S_ischiensis_contig19_4931_1) or (S_ischiensis_contig11_2111_1) or (S_ischiensis_contig1_212_1) or (S_ischiensis_contig54_15244_1) or (S_ischiensis_contig1_542_1) or (S_ischiensis_contig42_12713_1) or (S_ischiensis_contig75_18868_1) or (S_ischiensis_contig42_12716_1 and S_ischiensis_contig42_12717_1) or (S_ischiensis_contig15_3598_1) or (S_ischiensis_contig9_20696_1) or (S_ischiensis_contig95_21043_1) or (S_ischiensis_contig8_19285_1) or (S_ischiensis_contig10_1415_1) or (S_ischiensis_contig83_20018_1) or (S_ischiensis_contig29_8791_1) or (S_ischiensis_contig3_9286_1) or (S_ischiensis_contig7_18012_1) or (S_ischiensis_contig8_19718_1) or (S_ischiensis_contig11_2117_1) or (S_ischiensis_contig75_18864_1) or (S_ischiensis_contig52_14886_1) or (S_ischiensis_contig85_20117_1) or (S_ischiensis_contig1_239_1) or (S_ischiensis_contig17_4248_1) or (S_ischiensis_contig46_13437_1 and S_ischiensis_contig46_13438_1) or (S_ischiensis_contig8_19647_1) or (S_ischiensis_contig78_19109_1) or (S_ischiensis_contig10_1411_1) or (S_ischiensis_contig41_12520_1 and S_ischiensis_contig41_12521_1) or (S_ischiensis_contig44_13135_1) or (S_ischiensis_contig59_16036_1) or (S_ischiensis_contig75_18848_1) or (S_ischiensis_contig8_19800_1) or (S_ischiensis_contig35_10953_1) or (S_ischiensis_contig20_5911_1) or (S_ischiensis_contig44_13147_1 and S_ischiensis_contig22_6792_1) or (S_ischiensis_contig10_1408_1) or (S_ischiensis_contig41_12520_1) or (S_ischiensis_contig27_8427_1) or (S_ischiensis_contig10_1423_1 and S_ischiensis_contig10_1419_1) or (S_ischiensis_contig52_14887_1) or (S_ischiensis_contig23_7272_1) or (S_ischiensis_contig52_14890_1) or (S_ischiensis_contig34_10703_1) or (S_ischiensis_contig10_1592_1) or (S_ischiensis_contig10_1422_1) or (S_ischiensis_contig10_1410_1) or (S_ischiensis_contig3_9061_1) or (S_ischiensis_contig1_368_1 and S_ischiensis_contig1_367_1) or (S_ischiensis_contig7_18013_1) or (S_ischiensis_contig2_5579_1) or (S_ischiensis_contig83_20016_1) or (S_ischiensis_contig6_16213_1) or (S_ischiensis_contig3_9286_1 and S_ischiensis_contig59_16145_1 and S_ischiensis_contig3_9285_1) or (S_ischiensis_contig8_19288_1) or (S_ischiensis_contig54_15252_1) or (S_ischiensis_contig46_13564_1) or (S_ischiensis_contig5_14175_1) or (S_ischiensis_contig59_16144_1) or (S_ischiensis_contig24_7512_1) or (S_ischiensis_contig25_7819_1) or (S_ischiensis_contig5_14211_1) or (S_ischiensis_contig68_17751_1) or (S_ischiensis_contig47_13657_1) or (S_ischiensis_contig1_954_1) or (S_ischiensis_contig83_20017_1 and S_ischiensis_contig83_20020_1 and S_ischiensis_contig83_20018_1 and S_ischiensis_contig83_20016_1) or (S_ischiensis_contig13_2958_1 and S_ischiensis_contig62_17092_1 and S_ischiensis_contig13_2963_1 and S_ischiensis_contig13_2964_1) or (S_ischiensis_contig32_10118_1) or (S_ischiensis_contig6_16691_1) or (S_ischiensis_contig8_19744_1) or (S_ischiensis_contig75_18862_1) or (S_ischiensis_contig79_19190_1) or (S_ischiensis_contig1_369_1 and S_ischiensis_contig1_368_1 and S_ischiensis_contig1_367_1) or (S_ischiensis_contig8_19717_1) or (S_ischiensis_contig34_10581_1) or (S_ischiensis_contig33_10276_1) or (S_ischiensis_contig68_17681_1) or (S_ischiensis_contig20_6190_1) or (S_ischiensis_contig21_6402_1) or (S_ischiensis_contig7_18279_1) or (S_ischiensis_contig49_13973_1) or (S_ischiensis_contig15_3636_1 and S_ischiensis_contig15_3635_1) or (S_ischiensis_contig8_19290_1) or (S_ischiensis_contig10_1400_1) or (S_ischiensis_contig75_18863_1) or (S_ischiensis_contig34_10745_1) or (S_ischiensis_contig65_17371_1) or (S_ischiensis_contig47_13656_1) or (S_ischiensis_contig3_8961_1 and S_ischiensis_contig79_19190_1 and S_ischiensis_contig79_19186_1) or (S_ischiensis_contig10_1419_1) or (S_ischiensis_contig7_18178_1) or (S_ischiensis_contig83_20017_1 and S_ischiensis_contig83_20016_1) or (S_ischiensis_contig25_7818_1) or (S_ischiensis_contig7_18176_1) or (S_ischiensis_contig1_291_1) or (S_ischiensis_contig6_16457_1) or (S_ischiensis_contig23_7286_1 and S_ischiensis_contig1_180_1) or (S_ischiensis_contig49_13949_1 and S_ischiensis_contig5_14211_1 and S_ischiensis_contig16_4103_1 and S_ischiensis_contig4_11944_1 and S_ischiensis_contig32_10217_1 and S_ischiensis_contig49_13951_1 and S_ischiensis_contig28_8472_1 and S_ischiensis_contig76_18974_1 and S_ischiensis_contig11_1968_1) or (S_ischiensis_contig6_16730_1 and S_ischiensis_contig6_16731_1) or (S_ischiensis_contig60_16785_1) or (S_ischiensis_contig59_16036_1 and S_ischiensis_contig59_16037_1) or (S_ischiensis_contig30_9805_1) or (S_ischiensis_contig11_2011_1) or (S_ischiensis_contig16_4117_1) or (S_ischiensis_contig57_15737_1) or (S_ischiensis_contig52_14889_1) or (S_ischiensis_contig10_1407_1) or (S_ischiensis_contig34_10663_1) or (S_ischiensis_contig6_16209_1) or (S_ischiensis_contig10_1476_1) or (S_ischiensis_contig8_19289_1) or (S_ischiensis_contig75_18866_1) or (S_ischiensis_contig39_11807_1) or (S_ischiensis_contig7_18167_1) or (S_ischiensis_contig1_564_1) or (S_ischiensis_contig73_18635_1) or (S_ischiensis_contig11_2328_1) or (S_ischiensis_contig25_7903_1) or (S_ischiensis_contig27_8399_1) or (S_ischiensis_contig17_4290_1) or (S_ischiensis_contig85_20124_1) or (S_ischiensis_contig10_1420_1) or (S_ischiensis_contig5_14282_1) or (S_ischiensis_contig57_15734_1) or (S_ischiensis_contig3_8928_1) or (S_ischiensis_contig3_9531_1) or (S_ischiensis_contig52_14888_1) or (S_ischiensis_contig10_1416_1) or (S_ischiensis_contig42_12814_1) or (S_ischiensis_contig10_1399_1) or (S_ischiensis_contig11_2272_1).
- ATP + an [E1 ubiquitin-activating enzyme]-L-cysteine + a [ubiquitin] C-terminal glycine -> an [E1 ubiquitin-activating enzyme]-S-ubiquitinyl-L-cysteine + AMP + diphosphate in the cytosol. UBIQUITIN--PROTEIN-LIGASE-RXN, encoded by (S_ischiensis_contig1_583_1) or (S_ischiensis_contig57_15772_1) or (S_ischiensis_contig20_6024_1) or (S_ischiensis_contig1_993_1) or (S_ischiensis_contig43_12938_1) or (S_ischiensis_contig43_12937_1) or (S_ischiensis_contig40_12443_1) or (S_ischiensis_contig56_15531_1) or (S_ischiensis_contig61_16951_1) or (S_ischiensis_contig34_10641_1) or (S_ischiensis_contig42_12816_1 and S_ischiensis_contig1_1043_1) or (S_ischiensis_contig46_13382_1) or (S_ischiensis_contig56_15528_1) or (S_ischiensis_contig43_12936_1) or (S_ischiensis_contig24_7480_1) or (S_ischiensis_contig16_4079_1) or (S_ischiensis_contig43_12937_1 and S_ischiensis_contig43_12936_1) or (S_ischiensis_contig38_11621_1 and S_ischiensis_contig38_11620_1 and S_ischiensis_contig38_11622_1) or (S_ischiensis_contig10_1257_1).
- an [E1 ubiquitin-activating enzyme]-S-ubiquitinyl-L-cysteine + an [(E3-independent) E2 ubiquitin-conjugating enzyme]-L-cysteine -> an [(E3-independent) E2 ubiquitin-conjugating enzyme]-S-ubiquitinyl-L-cysteine + an [E1 ubiquitin-activating enzyme]-L-cysteine in the cytosol. RXN-16314, encoded by S_ischiensis_contig24_7480_1.
- an [(E3-independent) E2 ubiquitin-conjugating enzyme]-S-ubiquitinyl-L-cysteine + a [protein]-L-lysine -> a [protein]-N6-monoubiquitinyl-L-lysine + an [(E3-independent) E2 ubiquitin-conjugating enzyme]-L-cysteine + H+ in the cytosol. RXN-16313, encoded by S_ischiensis_contig24_7480_1.